Hexose metabolism in Winslowiella iniecta

Class: Carbohydrate metabolism. Proteins placed by automatic annotation (unreviewed entries).

Member: aldose 1-epimerase (EC 5.1.3.3). Genes: galM (NG42_00955, A0A0L7TC19)
  alpha-D-glucose = beta-D-glucose [RHEA:10264]
